Organism: Calcarius ornatus. Proteins placed by automatic annotation (unreviewed entries).

Member: long-chain-acyl-CoA dehydrogenase (EC 1.3.8.8). Genes: Acadl (CALORN_R03622, A0A852AAA1)
  hexanoyl-CoA + oxidized [electron-transfer flavoprotein] + H(+) = (2E)-hexenoyl-CoA + reduced [electron-transfer flavoprotein] [RHEA:43464]
  tetradecanoyl-CoA + oxidized [electron-transfer flavoprotein] + H(+) = (2E)-tetradecenoyl-CoA + reduced [electron-transfer flavoprotein] [RHEA:47316]
  oxidized [electron-transfer flavoprotein] + hexadecanoyl-CoA + H(+) = (2E)-hexadecenoyl-CoA + reduced [electron-transfer flavoprotein] [RHEA:43448]
  dodecanoyl-CoA + oxidized [electron-transfer flavoprotein] + H(+) = (2E)-dodecenoyl-CoA + reduced [electron-transfer flavoprotein] [RHEA:47296]
  decanoyl-CoA + oxidized [electron-transfer flavoprotein] + H(+) = (2E)-decenoyl-CoA + reduced [electron-transfer flavoprotein] [RHEA:48176]
  octanoyl-CoA + oxidized [electron-transfer flavoprotein] + H(+) = (2E)-octenoyl-CoA + reduced [electron-transfer flavoprotein] [RHEA:48180]
  eicosanoyl-CoA + oxidized [electron-transfer flavoprotein] + H(+) = (2E)-eicosenoyl-CoA + reduced [electron-transfer flavoprotein] [RHEA:47236]
  oxidized [electron-transfer flavoprotein] + (9Z)-octadecenoyl-CoA + H(+) = (2E,9Z)-octadecadienoyl-CoA + reduced [electron-transfer flavoprotein] [RHEA:47300]
  a long-chain 2,3-saturated fatty acyl-CoA + oxidized [electron-transfer flavoprotein] + H(+) = a long-chain (2E)-enoyl-CoA + reduced [electron-transfer flavoprotein] [RHEA:17721]
  octadecanoyl-CoA + oxidized [electron-transfer flavoprotein] + H(+) = (2E)-octadecenoyl-CoA + reduced [electron-transfer flavoprotein] [RHEA:47240]
  (5Z)-tetradecenoyl-CoA + oxidized [electron-transfer flavoprotein] + H(+) = (2E,5Z)-tetradecadienoyl-CoA + reduced [electron-transfer flavoprotein] [RHEA:47448]
  docosanoyl-CoA + oxidized [electron-transfer flavoprotein] + H(+) = (2E)-docosenoyl-CoA + reduced [electron-transfer flavoprotein] [RHEA:47228]
  tetracosanoyl-CoA + oxidized [electron-transfer flavoprotein] + H(+) = (2E)-tetracosenoyl-CoA + reduced [electron-transfer flavoprotein] [RHEA:47232]

Pathway: mitochondrial fatty acid beta-oxidation (lipid metabolism) in Calcarius ornatus.
